# Polymyxin Resistance (SMP0477851)

Organism: Barnesiella intestinihominis YIT 11860
Category: Metabolite Pathway / Metabolic
Propagated by homology from SMP0002065

## Summary
UDP-glucuronic acid compound undergoes a NAD dependent reaction through a bifunctional polymyxin resistance protein to produce UDP-Beta-L-threo-pentapyranos-4-ulose. This compound then reacts with L-glutamic acid through a UDP-4-amino-4-deoxy-L-arabinose--oxoglutarate aminotransferase to produce an oxoglutaric acid and UDP-4-amino-4-deoxy-beta-L-arabinopyranose The latter compound interacts with a N10-formyl-tetrahydrofolate through a bifunctional polymyxin resistance protein ArnA, resulting in a tetrahydrofolate, a hydrogen ion and a UDP-4-deoxy-4-formamido-beta-L-arabinopyranose, which in turn reacts with a product of the methylerythritol phosphate and polysoprenoid biosynthesis pathway, di-trans,octa-cis-undecaprenyl phosphate to produce a 4-deoxy-4-formamido-alpha-L-arabinopyranosyl ditrans, octacis-undecaprenyl phosphate. The compound 4-deoxy-4-formamido-alpha-L-arabinopyranosyl ditrans, octacis-undecaprenyl phosphate hypothetically reacts with water and results in the release of a formic acid and 4-amino-4-deoxy-α-L-arabinopyranosyl ditrans,octacis-undecaprenyl phosphate which in turn reacts with a KDO2-lipid A through a 4-amino-4-deoxy-L-arabinose transferase resulting in the release of a di-trans,octa-cis-undecaprenyl phosphate and a L-Ara4N-modified KDO2-Lipid A

## Reactions among these elements
1. 4-deoxy-4-formamido-α-L-arabinopyranosyl ditrans,octacis-undecaprenyl phosphate + Water => 4-Amino-4-deoxy-α-L-arabinopyranosyl di-trans,octa-cis-undecaprenyl phosphate + Formic acid

## Proteins
Methionyl-tRNA formyltransferase; Aminotransferase

## Genes in the diagram
fmt, HMPREF9448_01018, HMPREF9448_01155, HMPREF9448_01502

## Compounds and other labels in the diagram
(KDO)2-lipid A; 10-Formyltetrahydrofolate; 4-Amino-4-deoxy-α-L-arabinopyranosyl di-trans,octa-cis-undecaprenyl phosphate; 4-deoxy-4-formamido-α-L-arabinopyranosyl ditrans,octacis-undecaprenyl phosphate; Carbon dioxide; di-trans,octa-cis-undecaprenyl diphosphate; di-trans,octa-cis-undecaprenyl phosphate; Formic acid; Hydrogen Ion; L-Ara4N-modified KDO2-Lipid A; L-Glutamic acid; NAD; NADH; Oxoglutaric acid; Protein; Tetrahydrofolate; UDP-4-amino-4-deoxy-β-L-arabinopyranose; UDP-4-deoxy-4-formamido-β-L-arabinopyranose; UDP-β-L-Threo-pentapyranos-4-ulose; Uridine diphosphate glucuronic acid; Water